Pyrimidine metabolism - Shewanella woodyi
KEGG pathway swd00240
Organism: Shewanella woodyi (Prokaryotes > Bacteria > other Gammaproteobacteria > Shewanella)
Derived from the reference map by orthology, which does not show that the pathway is active here.
Class: Metabolism > Nucleotide metabolism

[Pyrimidine deoxyribonucleotide biosynthesis, UDP => dTTP (module M00938, complete in this genome)]
1. UDP => dUDP. dUDP + Thioredoxin disulfide + H2O <=> Thioredoxin + UDP (R02018, EC 1.17.4.1). Catalysed by ribonucleoside-diphosphate reductase alpha chain: Swoo_2303; ribonucleoside-diphosphate reductase beta chain: Swoo_2302.
2. dUDP <=> dUTP. ATP + dUDP <=> ADP + dUTP (R02331, EC 2.7.4.6). Catalysed by nucleoside-diphosphate kinase: Swoo_1783.
3. dUTP => dUMP. dUTP + H2O <=> dUMP + Diphosphate (R02100, EC 3.6.1.23). Catalysed by dUTP diphosphatase: Swoo_4563.
4. dUMP => dTMP. dUMP + 5,10-Methylenetetrahydrofolate <=> Dihydrofolate + dTMP (R02101, EC 2.1.1.45). Catalysed by thymidylate synthase: Swoo_1230.
5. dTMP => dTDP. ATP + dTMP <=> ADP + dTDP (R02094, EC 2.7.4.9). Catalysed by dTMP kinase: Swoo_1982.
6. dTDP <=> dTTP. ATP + dTDP <=> ADP + dTTP (R02093, EC 2.7.4.6). Catalysed by nucleoside-diphosphate kinase: Swoo_1783.

[Pyrimidine ribonucleotide biosynthesis, UMP => UDP/UTP,CDP/CTP (module M00052, complete in this genome)]
1. UMP <=> UDP. ATP + UMP <=> ADP + UDP (R00158, EC 2.7.4.22). Catalysed by uridylate kinase: Swoo_3279.
2. UDP <=> UTP. ATP + UDP <=> ADP + UTP (R00156, EC 2.7.4.6). Catalysed by nucleoside-diphosphate kinase: Swoo_1783.
3. UTP => CTP. ATP + UTP + Ammonia <=> ADP + Orthophosphate + CTP (R00571, EC 6.3.4.2). Catalysed by CTP synthase: Swoo_3351. Alternatively: ATP + UTP + L-Glutamine + H2O <=> ADP + Orthophosphate + CTP + L-Glutamate (R00573, EC 6.3.4.2). Catalysed by CTP synthase: Swoo_3351.
4. CTP <=> CDP. ATP + CDP <=> ADP + CTP (R00570, EC 2.7.4.6). Catalysed by nucleoside-diphosphate kinase: Swoo_1783.

[Deoxyribonucleotide biosynthesis, ADP/GDP/CDP/UDP => dATP/dGTP/dCTP/dUTP (module M00053, complete in this genome)]
1. ADP => dADP. dADP + Thioredoxin disulfide + H2O <=> Thioredoxin + ADP (R02017, EC 1.17.4.1). Catalysed by ribonucleoside-diphosphate reductase alpha chain: Swoo_2303; ribonucleoside-diphosphate reductase beta chain: Swoo_2302.
2. dADP => dATP. ATP + dADP <=> ADP + dATP (R01137, EC 2.7.4.6). Catalysed by nucleoside-diphosphate kinase: Swoo_1783.
3. New starting compound: GDP => dGDP. dGDP + Thioredoxin disulfide + H2O <=> GDP + Thioredoxin (R02019, EC 1.17.4.1). Catalysed by ribonucleoside-diphosphate reductase alpha chain: Swoo_2303; ribonucleoside-diphosphate reductase beta chain: Swoo_2302.
4. dGDP => dGTP. ATP + dGDP <=> ADP + dGTP (R01857, EC 2.7.4.6). Catalysed by nucleoside-diphosphate kinase: Swoo_1783.
5. New starting compound: CDP => dCDP. dCDP + Thioredoxin disulfide + H2O <=> Thioredoxin + CDP (R02024, EC 1.17.4.1). Catalysed by ribonucleoside-diphosphate reductase alpha chain: Swoo_2303; ribonucleoside-diphosphate reductase beta chain: Swoo_2302.
6. dCDP <=> dCTP. ATP + dCDP <=> ADP + dCTP (R02326, EC 2.7.4.6). Catalysed by nucleoside-diphosphate kinase: Swoo_1783.
7. New starting compound: UDP => dUDP. Reaction R02018 (Swoo_2303, Swoo_2302), as in step 1 of module M00938.
8. dUDP <=> dUTP. Reaction R02331 (Swoo_1783), as in step 2 of module M00938.

[De novo pyrimidine biosynthesis, glutamine (+ PRPP) => UMP (module M00051, partly present)]
1. L-Glutamine => Carbamoyl phosphate. 2 ATP + L-Glutamine + HCO3- + H2O <=> 2 ADP + Orthophosphate + L-Glutamate + Carbamoyl phosphate (R00575, EC 6.3.5.5). Catalysed by carbamoyl-phosphate synthase large subunit: Swoo_3577; carbamoyl-phosphate synthase small subunit: Swoo_3578.
2. Carbamoyl phosphate => N-Carbamoyl-L-aspartate. Carbamoyl phosphate + L-Aspartate <=> Orthophosphate + N-Carbamoyl-L-aspartate (R01397, EC 2.1.3.2). Catalysed by aspartate carbamoyltransferase catalytic subunit: Swoo_1172.
3. N-Carbamoyl-L-aspartate <=> (S)-Dihydroorotate. (S)-Dihydroorotate + H2O <=> N-Carbamoyl-L-aspartate (R01993, EC 3.5.2.3). Catalysed by dihydroorotase: Swoo_3761.
4. (S)-Dihydroorotate <=> Orotate. (S)-Dihydroorotate + Quinone <=> Orotate + Hydroquinone (R01868, EC 1.3.5.2). Catalysed by dihydroorotate dehydrogenase: Swoo_2141.
5. Orotate + 5-Phospho-alpha-D-ribose 1-diphosphate <=> Orotidine 5'-phosphate. Orotidine 5'-phosphate + Diphosphate <=> Orotate + 5-Phospho-alpha-D-ribose 1-diphosphate (R01870, EC 2.4.2.10). Catalysed by orotate phosphoribosyltransferase: Swoo_4567.
6. Orotidine 5'-phosphate => UMP. Orotidine 5'-phosphate <=> UMP + CO2 (R00965, EC 4.1.1.23). Catalysed by orotidine-5'-phosphate decarboxylase: Swoo_2315.

[Further reactions]
- Uracil => UMP. UMP + Diphosphate <=> Uracil + 5-Phospho-alpha-D-ribose 1-diphosphate (R00966, EC 2.4.2.9). Catalysed by uracil phosphoribosyltransferase: Swoo_2743.
- UMP => Uridine. UMP + H2O <=> Uridine + Orthophosphate (R00963, EC 3.1.3.5, 3.1.3.-). Catalysed by 5'-nucleotidase: Swoo_1539; 5'-nucleotidase: Swoo_2746; 5'/3'-nucleotidase: Swoo_3345; pyrimidine 5'-nucleotidase: Swoo_2232; 5'-nucleotidase / UDP-sugar diphosphatase: Swoo_1952, Swoo_1951.
- Uridine => UMP. ATP + Uridine <=> ADP + UMP (R00964, EC 2.7.1.48). Catalysed by uridine kinase: Swoo_1979.
- Uracil <=> Pseudouridine 5'-phosphate. Uracil + D-Ribose 5-phosphate <=> Pseudouridine 5'-phosphate + H2O (R01055, EC 4.2.1.70). Catalysed by pseudouridylate synthase: Swoo_1446.
- UMP => Uracil. UMP + H2O <=> Uracil + D-Ribose 5-phosphate (R12955, EC 3.2.2.10). Catalysed by pyrimidine/purine-5'-nucleotide nucleosidase: Swoo_3459.
- Uridine => UMP. UTP + Uridine <=> UDP + UMP (R00967). Catalysed by uridine kinase: Swoo_1979.
- Uridine => UMP. GTP + Uridine <=> GDP + UMP (R00968, EC 2.7.1.48). Catalysed by uridine kinase: Swoo_1979.
- Uridine => UMP. ITP + Uridine <=> IDP + UMP (R00970). Catalysed by uridine kinase: Swoo_1979.
- Uridine => Uracil. Uridine + H2O <=> Uracil + D-Ribose (R01080, EC 3.2.2.3, 3.2.2.8). Catalysed by pyrimidine-specific ribonucleoside hydrolase: Swoo_1120.
- Uridine <=> Uracil. Uridine + Orthophosphate <=> Uracil + alpha-D-Ribose 1-phosphate (R01876, EC 2.4.2.3). Catalysed by uridine phosphorylase: Swoo_4509.
- Uridine => UMP. dGTP + Uridine <=> dGDP + UMP (R01880). Catalysed by uridine kinase: Swoo_1979.
- Uridine => UMP. dTTP + Uridine <=> dTDP + UMP (R02097). Catalysed by uridine kinase: Swoo_1979.
- Uridine => UMP. dCTP + Uridine <=> dCDP + UMP (R02327). Catalysed by uridine kinase: Swoo_1979.
- Uridine => UMP. dUTP + Uridine <=> dUDP + UMP (R02332). Catalysed by uridine kinase: Swoo_1979.
- dUMP => dUDP. ATP + dUMP <=> ADP + dUDP (R02098, EC 2.7.4.9). Catalysed by dTMP kinase: Swoo_1982.
- dUMP => Deoxyuridine. dUMP + H2O <=> Deoxyuridine + Orthophosphate (R02102, EC 3.1.3.5, 3.1.3.89, 3.1.3.-). Catalysed by 5'-nucleotidase: Swoo_1539; 5'-nucleotidase: Swoo_2746; 5'/3'-nucleotidase: Swoo_3345; 5'-deoxynucleotidase: Swoo_2265; pyrimidine 5'-nucleotidase: Swoo_2232; 5'-nucleotidase / UDP-sugar diphosphatase: Swoo_1952, Swoo_1951.
- Deoxyuridine => dUMP. ATP + Deoxyuridine <=> ADP + dUMP (R02099, EC 2.7.1.21). Catalysed by thymidine kinase: Swoo_3233.
- Deoxyuridine <=> Uracil. Deoxyuridine + Orthophosphate <=> Uracil + 2-Deoxy-D-ribose 1-phosphate (R02484, EC 2.4.2.3, 2.4.2.4). Catalysed by uridine phosphorylase: Swoo_4509; thymidine phosphorylase: Swoo_3548.
- dTMP => Thymidine. dTMP + H2O <=> Thymidine + Orthophosphate (R01569, EC 3.1.3.5, 3.1.3.89, 3.1.3.-). Catalysed by 5'-nucleotidase: Swoo_1539; 5'-nucleotidase: Swoo_2746; 5'/3'-nucleotidase: Swoo_3345; 5'-deoxynucleotidase: Swoo_2265; pyrimidine 5'-nucleotidase: Swoo_2232; 5'-nucleotidase / UDP-sugar diphosphatase: Swoo_1952, Swoo_1951.
- Thymidine => dTMP. ATP + Thymidine <=> ADP + dTMP (R01567, EC 2.7.1.21). Catalysed by thymidine kinase: Swoo_3233.
- dTMP => Thymine. dTMP + H2O <=> Thymine + 2-Deoxy-D-ribose 1-phosphate (R12956, EC 3.2.2.10). Catalysed by pyrimidine/purine-5'-nucleotide nucleosidase: Swoo_3459.
- Thymidine <=> Thymine + 2-Deoxy-D-ribose 1-phosphate. Thymidine + Orthophosphate <=> Thymine + 2-Deoxy-D-ribose 1-phosphate (R01570, EC 2.4.2.4). Catalysed by thymidine phosphorylase: Swoo_3548.
- dTTP => dTMP. dTTP + H2O <=> dTMP + Diphosphate (R11323, EC 3.6.1.9, 3.6.1.-). Catalysed by nucleoside triphosphate diphosphatase: Swoo_3352; nucleoside triphosphate pyrophosphatase: Swoo_4399.
- UTP => UMP. UTP + H2O <=> UMP + Diphosphate (R00662, EC 3.6.1.9, 3.6.1.-). Catalysed by nucleoside triphosphate diphosphatase: Swoo_3352; nucleoside triphosphate pyrophosphatase: Swoo_4399; UTP pyrophosphatase: Swoo_3056.
- UTP => dUTP. UTP + Formate <=> dUTP + CO2 + H2O (R11635, EC 1.1.98.6). Catalysed by ribonucleoside-triphosphate reductase (formate): Swoo_3049.
- CTP => CMP. CTP + H2O <=> CMP + Diphosphate (R00515, EC 3.6.1.9, 3.6.1.-). Catalysed by nucleoside triphosphate diphosphatase: Swoo_3352; nucleoside triphosphate pyrophosphatase: Swoo_4399.
- CMP => Cytosine. CMP + H2O <=> Cytosine + D-Ribose 5-phosphate (R00510, EC 3.2.2.10). Catalysed by pyrimidine/purine-5'-nucleotide nucleosidase: Swoo_3459.
- Cytosine => Uracil. Cytosine + H2O <=> Uracil + Ammonia (R00974, EC 3.5.4.1). Catalysed by cytosine/creatinine deaminase: Swoo_1853.
- Cytidine => CMP. ATP + Cytidine <=> ADP + CMP (R00513, EC 2.7.1.48). Catalysed by uridine kinase: Swoo_1979.
- CMP => Cytidine. CMP + H2O <=> Cytidine + Orthophosphate (R00511, EC 3.1.3.5, 3.1.3.-). Catalysed by 5'-nucleotidase: Swoo_1539; 5'-nucleotidase: Swoo_2746; 5'/3'-nucleotidase: Swoo_3345; pyrimidine 5'-nucleotidase: Swoo_2232; 5'-nucleotidase / UDP-sugar diphosphatase: Swoo_1952, Swoo_1951.
- Cytidine => CMP. UTP + Cytidine <=> UDP + CMP (R00516). Catalysed by uridine kinase: Swoo_1979.
- CMP <=> CDP. ATP + CMP <=> ADP + CDP (R00512, EC 2.7.4.25). Catalysed by CMP/dCMP kinase: Swoo_2310.
- dCMP => dUMP. dCMP + H2O <=> dUMP + Ammonia (R01663, EC 3.5.4.12). Catalysed by dCMP deaminase: Swoo_3945.
- dCMP => Deoxycytidine. dCMP + H2O <=> Deoxycytidine + Orthophosphate (R01664, EC 3.1.3.5, 3.1.3.89, 3.1.3.-). Catalysed by 5'-nucleotidase: Swoo_1539; 5'-nucleotidase: Swoo_2746; 5'/3'-nucleotidase: Swoo_3345; 5'-deoxynucleotidase: Swoo_2265; pyrimidine 5'-nucleotidase: Swoo_2232; 5'-nucleotidase / UDP-sugar diphosphatase: Swoo_1952, Swoo_1951.
- dCMP <=> dCDP. ATP + dCMP <=> ADP + dCDP (R01665, EC 2.7.4.25). Catalysed by CMP/dCMP kinase: Swoo_2310.
- 2'-Deoxy-5-hydroxymethylcytidine-5'-diphosphate => 2'-Deoxy-5-hydroxymethylcytidine-5'-triphosphate. 2'-Deoxy-5-hydroxymethylcytidine-5'-diphosphate + ATP <=> 2'-Deoxy-5-hydroxymethylcytidine-5'-triphosphate + ADP (R00139, EC 2.7.4.6). Catalysed by nucleoside-diphosphate kinase: Swoo_1783.
- Deoxycytidine => Deoxyuridine. Deoxycytidine + H2O <=> Deoxyuridine + Ammonia (R02485, EC 3.5.4.5). Catalysed by cytidine deaminase: Swoo_2048.
- Cytidine => CMP. GTP + Cytidine <=> GDP + CMP (R00517, EC 2.7.1.48). Catalysed by uridine kinase: Swoo_1979.
- Cytidine => CMP. dATP + Cytidine <=> dADP + CMP (R01548). Catalysed by uridine kinase: Swoo_1979.
- Cytidine => Uridine. Cytidine + H2O <=> Uridine + Ammonia (R01878, EC 3.5.4.5). Catalysed by cytidine deaminase: Swoo_2048.
- Cytidine => CMP. dGTP + Cytidine <=> dGDP + CMP (R02091). Catalysed by uridine kinase: Swoo_1979.
- Cytidine => Cytosine. Cytidine + H2O <=> Cytosine + D-Ribose (R02137, EC 3.2.2.8). Catalysed by pyrimidine-specific ribonucleoside hydrolase: Swoo_1120.
- Cytidine => CMP. dCTP + Cytidine <=> dCDP + CMP (R02371). Catalysed by uridine kinase: Swoo_1979.
- Cytidine => CMP. dUTP + Cytidine <=> dUDP + CMP (R02372). Catalysed by uridine kinase: Swoo_1979.
- CTP => dCTP. CTP + Formate <=> dCTP + CO2 + H2O (R11636, EC 1.1.98.6). Catalysed by ribonucleoside-triphosphate reductase (formate): Swoo_3049.
- 5-Methylcytosine => Thymine. 5-Methylcytosine + H2O <=> Thymine + Ammonia (R01411, EC 3.5.4.1). Catalysed by cytosine/creatinine deaminase: Swoo_1853.
- Pseudouridine => Pseudouridine 5'-phosphate. ATP + Pseudouridine <=> ADP + Pseudouridine 5'-phosphate (R03315, EC 2.7.1.83). Catalysed by pseudouridine kinase: Swoo_1445.
- 2',3'-Cyclic UMP => 3'-UMP. 2',3'-Cyclic UMP + H2O <=> 3'-UMP (R03538, EC 3.1.4.16). Catalysed by 2',3'-cyclic-nucleotide 2'-phosphodiesterase / 3'-nucleotidase: Swoo_1926.
- 3'-UMP => Uridine. 3'-UMP + H2O <=> Uridine + Orthophosphate (R01877, EC 3.1.3.6). Catalysed by 2',3'-cyclic-nucleotide 2'-phosphodiesterase / 3'-nucleotidase: Swoo_1926; 5'/3'-nucleotidase: Swoo_3345.
- 2',3'-Cyclic CMP => 3'-CMP. 2',3'-Cyclic CMP + H2O <=> 3'-CMP (R03929, EC 3.1.4.16). Catalysed by 2',3'-cyclic-nucleotide 2'-phosphodiesterase / 3'-nucleotidase: Swoo_1926.
- 3'-CMP => Cytidine. 3'-CMP + H2O <=> Cytidine + Orthophosphate (R02370, EC 3.1.3.6). Catalysed by 2',3'-cyclic-nucleotide 2'-phosphodiesterase / 3'-nucleotidase: Swoo_1926; 5'/3'-nucleotidase: Swoo_3345.

[Compounds on the reference map, across all species]
UDP; DNA; RNA; CMP; CTP; L-Glutamine; UTP; Urea; beta-Alanine; UMP; Uracil; CDP; 5-Phospho-alpha-D-ribose 1-diphosphate; Carbamoyl phosphate; Thymine; Thymidine; 3-Oxopropanoate; dCMP; Orotate; Uridine; (S)-Dihydroorotate; dTDP; dTMP; dUMP; Cytosine; Malonate; 5,6-Dihydrouracil; N-Carbamoyl-L-aspartate; dCTP; dTTP; dUTP; Cytidine; Deoxyuridine; 2-Deoxy-D-ribose 1-phosphate; dCDP; Barbiturate; Deoxycytidine; 3',5'-Cyclic CMP; 3-Hydroxypropanoate; Orotidine 5'-phosphate; Pseudouridine 5'-phosphate; (R)-3-Amino-2-methylpropanoate; dUDP; 3'-UMP; Carbamate; Pseudouridine; Methylmalonate; 2',3'-Cyclic CMP; 2',3'-Cyclic UMP; 5-Methylcytosine; 3-Ureidopropionate; 5-Hydroxymethyldeoxycytidylate; 5-Methylbarbiturate; 3'-CMP; P1,P4-Bis(5'-uridyl) tetraphosphate; 2'-Deoxy-5-hydroxymethylcytidine-5'-diphosphate; 2'-Deoxy-5-hydroxymethylcytidine-5'-triphosphate; 3-Oxo-3-ureidopropanoate; (Z)-3-Ureidoacrylate peracid; (Z)-3-Peroxyaminoacrylate; Aminoacrylate; Ureidoacrylate; 3-Oxo-3-ureidoisobutyrate; (R)-5,6-Dihydrothymine; (R)-3-Ureidoisobutyrate; 3',5'-Cyclic UMP

[Modules complete in this genome]
- Pyrimidine ribonucleotide biosynthesis, UMP => UDP/UTP,CDP/CTP (M00052)
- Deoxyribonucleotide biosynthesis, ADP/GDP/CDP/UDP => dATP/dGTP/dCTP/dUTP (M00053)
- Pyrimidine deoxyribonucleotide biosynthesis, UDP => dTTP (M00938)

[Related pathways]
- Pentose phosphate pathway; Arginine biosynthesis; Alanine, aspartate and glutamate metabolism; Valine, leucine and isoleucine degradation; beta-Alanine metabolism
